A KEGG organism pathway
Organism: Plasmodium knowlesi (Eukaryotes > Protists > Alveolates > Apicomplexans)
Derived from the reference map by orthology, which does not show that the pathway is active here.

Genes
PKNH_1024800 (7321096): single-stranded DNA-binding protein, putative [K03111]
PKNH_0307700 (7318904): replication protein A1, large subunit, putative [K07466]
PKNH_1109400 (7321776): proliferating cell nuclear antigen 1, putative [K04802]
PKNH_1446000 (7323743): proliferating cell nuclear antigen 2, putative [K04802]
PKNH_0306500 (7318916): flap endonuclease 1, putative [K04799; EC 3.1.-.-]
PKNH_1404300 (7323359): DNA ligase I, putative [K10747; EC 6.5.1.1, 6.5.1.6, 6.5.1.7]
PKNH_0310100 (7318884): DNA polymerase alpha catalytic subunit A, putative [K02320; EC 2.7.7.7]
PKNH_1218200 (7322002): DNA polymerase alpha subunit B, putative [K02321]
PKNH_1243700 (7322090): DNA primase small subunit, putative [K02684; EC 2.7.7.102]
PKNH_0708900 (7320110): DNA primase large subunit, putative [K02685]
PKNH_0601200 (7319803): DNA polymerase delta catalytic subunit, putative [K02327; EC 2.7.7.7]
PKNH_0834700 (7320312): DNA polymerase delta small subunit, putative [K02328]
PKNH_1119200 (7321484): DNA polymerase epsilon catalytic subunit A, putative [K02324; EC 2.7.7.7]
PKNH_1453700 (7323204): DNA polymerase epsilon subunit B, putative [K02325; EC 2.7.7.7]
PKNH_1340200 (62348216): DNA replication licensing factor MCM2, putative [K02540; EC 5.6.2.3]
PKNH_1005700 (7321146): DNA replication licensing factor MCM3, putative [K02541; EC 5.6.2.3]
PKNH_1417800 (7323577): DNA replication licensing factor mcm4-like protein [K02212; EC 5.6.2.3]
PKNH_1311800 (7322603): DNA replication licensing factor MCM5, putative [K02209; EC 5.6.2.3]
PKNH_1116800 (7321843): DNA replication licensing factor MCM6, putative [K02542; EC 5.6.2.3]
PKNH_0103900 (7318539): DNA replication licensing factor mcm7-like [K02210; EC 5.6.2.3]
PKNH_1240200 (7322055): replication factor A protein 3, putative [K10740]
PKNH_0401300 (7319129): replication factor C subunit 1, putative [K10754]
PKNH_0402900 (7319142): replication factor C subunit 2, putative [K10755]
PKNH_0511000 (7319342): replication factor C subunit 4, putative [K10755]
PKNH_1214600 (7322324): replication factor C subunit 4, putative [K10755]
PKNH_1461000 (7323603): replication factor C subunit 4, putative [K10755]
PKNH_0908800 (7320673): replication factor C subunit 5, putative [K10756]
PKNH_1218300 (7322003): replication factor C subunit 3, putative [K10756]
PKNH_1126300 (7321554): ribonuclease H2 subunit A, putative [K10743; EC 3.1.26.4]

Name of this pathway: DNA replication - Plasmodium knowlesi
KEGG pathway pkn03030
Class: Genetic Information Processing > Replication and repair

A complex network of interacting proteins and enzymes is required for DNA replication. Generally, DNA replication follows a multistep enzymatic pathway. At the DNA replication fork, a DNA helicase (DnaB or MCM complex) precedes the DNA synthetic machinery and unwinds the duplex parental DNA in cooperation with the SSB or RPA. On the leading strand, replication occurs continuously in a 5 to 3 direction, whereas on the lagging strand, DNA replication occurs discontinuously by synthesis and joining of short Okazaki fragments. In prokaryotes, the leading strand replication apparatus consists of a DNA polymerase (pol III core), a sliding clamp (beta), and a clamp loader (gamma delta complex). The DNA primase (DnaG) is needed to form RNA primers. Normally, during replication of the lagging-strand DNA template, an RNA primer is removed either by an RNase H or by the 5 to 3 exonuclease activity of DNA pol I, and the DNA ligase joins the Okazaki fragments. In eukaryotes, three DNA polymerases (alpha, delta, and epsilon) have been identified. DNA primase forms a permanent complex with DNA polymerase alpha. PCNA and RFC function as a clamp and a clamp loader. FEN 1 and RNase H1 remove the RNA from the Okazaki fragments and DNA ligase I joins the DNA.
